Pathway: Bacterial secretion system - Pseudocoprococcus catus
KEGG pathway cct03070
Organism: Pseudocoprococcus catus (Prokaryotes > Bacteria > Clostridia > Pseudocoprococcus)
Projected from a reference pathway through KEGG orthologs, so not all of it need apply to this organism.
Class: Environmental Information Processing > Membrane transport

Genes
- CC1_24800: protein translocase subunit secF/protein translocase subunit secD [K12257]
- CC1_12990: preprotein translocase, SecE subunit, bacterial [K03073]
- CC1_18670: protein translocase, SecG subunit [K03075]
- CC1_13860: protein translocase subunit secY/sec61 alpha [K03076]
- CC1_24860: protein translocase subunit yajC [K03210]
- CC1_16070: protein translocase subunit secA [K03070; EC 7.4.2.8]
- CC1_17260: signal recognition particle-docking protein FtsY [K03110]
- CC1_17340: signal recognition particle protein [K03106; EC 3.6.5.4]
